Propanoate degradation in Chlorobaculum limnaeum

Class: Organic acid metabolism. Proteins placed by automatic annotation (unreviewed entries).

Member: aconitate hydratase (EC 4.2.1.3); 2-methylisocitrate dehydratase (EC 4.2.1.99). Genes: BIU88_08500 (A0A1D8D652)
  citrate = D-threo-isocitrate [RHEA:10336]
  (2S,3R)-3-hydroxybutane-1,2,3-tricarboxylate = 2-methyl-cis-aconitate + H2O [RHEA:17941]
